Pinobanksin biosynthesis

Organism: Quercus lobata
Source: Plant Reactome R-QLO-1119513; GO: flavonoid biosynthetic process (GO:0009813)

Inferred computationally, by protein orthology, from the curated rice pathway; names of forms and residue numbers follow that pathway's proteins.

Part of: Secondary metabolism

Steps:

Step 1. malonyl-CoA+(E)-cinnamoyl-CoA->pinocembrin chalcone+coenzyme A+CO2
Equation: 3 Mal-CoA + (E)-cinnamoyl-CoA -> pinocembrin chalcone + 3 CO2 + 4 CoA-SH
Takes place in: cytosol
Catalyst: TT4, acyltransferase activity (EC 2.3)
Where:
  Mal-CoA = malonyl-CoA(5-)
  CoA-SH = coenzyme A(4-)

Participating genes (1): TT4